Solute transport > primary active transport > ABC superfamily > ABC1 family
Manihot esculenta, MapMan bin assignment (MapMan store resource 540)

Identifier: 24.1.3.1
Parent bin: Solute transport > primary active transport > ABC superfamily
Child terms with annotated genes: Solute transport > primary active transport > ABC superfamily > ABC1 family > subfamily ABCB transporter (30); Solute transport > primary active transport > ABC superfamily > ABC1 family > subfamily ABCC transporter (14); Solute transport > primary active transport > ABC superfamily > ABC1 family > subfamily ABCD transporter (4)

Solute transport > primary active transport > ABC superfamily > ABC1 family > subfamily ABCB transporter (30):
LOC110600989, LOC110601920, LOC110603034, LOC110604651, LOC110610559, LOC110610905, LOC110610910, LOC110611467, LOC110613698, LOC110613706, LOC110614278, LOC110614852, LOC110614853, LOC110616072, LOC110617515, LOC110619815, LOC110620349, LOC110621317, LOC110623128, LOC110623889, LOC110625739, LOC110629993, LOC110630504, manes.02g208900, manes.08g061500,
manes.08g061600, manes.09g057700, manes.13g066700, manes.17g119300, manes.s021600

Solute transport > primary active transport > ABC superfamily > ABC1 family > subfamily ABCC transporter (14):
- LOC110608231 (ABC transporter C family member 10)
- LOC110610975 (ABC transporter C family member 3)
- LOC110613376 (ABC transporter C family member 8)
- LOC110614319 (ABC transporter C family member 4)
- LOC110615279 (putative ABC transporter C family member 15)
- LOC110617307 (ABC transporter C family member 12)
- LOC110617612 (ABC transporter C family member 2)
- LOC110621274 (ABC transporter C family member 4)
- LOC110626423 (ABC transporter C family member 13)
- LOC110628556 (ABC transporter C family member 5)
- LOC110628875 (putative ABC transporter C family member 15)
- LOC110630165 (ABC transporter C family member 5)
- LOC110630183 (putative ABC transporter C family member 15)
- manes.03g138700

Solute transport > primary active transport > ABC superfamily > ABC1 family > subfamily ABCD transporter (4):
LOC110618001, LOC110627270, LOC122723274, manes.03g076100
